Organism: Coffea canephora
Source: MapMan bin assignment (PLAZA 5.0)

Genes assigned to this bin (3):
- Cc04_g06930
- Cc07_g08610
- Cc11_g09750

MapMan bin: Protein modification > phosphorylation > TKL protein kinase superfamily > protein kinase (LRK10-1-like)
Identifier: 18.4.1.20
Parent bin: Protein modification > phosphorylation > TKL protein kinase superfamily
